estExt_fgenesh2_pg.C_Chr_100175 targets
Micromonas sp, PlantRegMap

Method: promoter scan with the factor's binding motif, no further support

Genes with the motif in their promoter (241):
AZW_estExt_fgenesh2_kg.C_Chr_060052, AZW_EuGene.0100010257, AZW_PierreAnnot2.00077, AZW_PierreAnnot2.00097, estExt_fgenesh2_kg.C_Chr_020027, estExt_fgenesh2_kg.C_Chr_030038, estExt_fgenesh2_kg.C_Chr_070029, estExt_fgenesh2_kg.C_Chr_070035, estExt_fgenesh2_pg.C_Chr_030473, estExt_fgenesh2_pg.C_Chr_070351, estExt_fgenesh2_pg.C_Chr_080304, estExt_fgenesh2_pg.C_Chr_090039, estExt_fgenesh2_pg.C_Chr_100177, estExt_fgenesh2_pg.C_Chr_100275, estExt_fgenesh2_pg.C_Chr_110092, estExt_fgenesh2_pg.C_Chr_120081, estExt_fgenesh2_pg.C_Chr_130049, estExt_Genewise2.C_Chr_010334, estExt_Genewise2.C_Chr_010403, estExt_Genewise2.C_Chr_030908, estExt_Genewise2.C_Chr_040506, estExt_Genewise2.C_Chr_050845, estExt_Genewise2.C_Chr_060641, estExt_Genewise2.C_Chr_090344, estExt_Genewise2.C_Chr_100044,
estExt_Genewise2.C_Chr_100139, estExt_Genewise2.C_Chr_130418, estExt_Genewise2.C_Chr_150355, estExt_Genewise2Plus.C_Chr_010088, estExt_Genewise2Plus.C_Chr_010178, estExt_Genewise2Plus.C_Chr_010634, estExt_Genewise2Plus.C_Chr_010657, estExt_Genewise2Plus.C_Chr_010800, estExt_Genewise2Plus.C_Chr_021060, estExt_Genewise2Plus.C_Chr_030894, estExt_Genewise2Plus.C_Chr_060263, estExt_Genewise2Plus.C_Chr_060816, est_cluster_kg.Chr_01__151__3202441:2, est_cluster_kg.Chr_02__193__3201615:1, est_cluster_kg.Chr_02__194__3199051:1, est_cluster_kg.Chr_02__45__3199037:1, est_cluster_kg.Chr_03__148__3199448:2, est_cluster_kg.Chr_03__52__3201637:1, est_cluster_kg.Chr_03__71__3201856:1, est_cluster_kg.Chr_04__111__3199617:1, est_cluster_kg.Chr_04__126__3199768:1, est_cluster_kg.Chr_04__156__3200909:1, est_cluster_kg.Chr_04__64__3200239:1, est_cluster_kg.Chr_05__63__3200418:1, est_cluster_kg.Chr_05__84__3199662:1,
est_cluster_kg.Chr_06__130__3202261:1, est_cluster_kg.Chr_06__132__3202034:1, est_cluster_kg.Chr_06__97__3200027:1, est_cluster_kg.Chr_07__170__3200393:2, est_cluster_kg.Chr_09__69__3201156:1, est_cluster_kg.Chr_13__65__3202440:1, est_cluster_kg.Chr_14__89__3202505:2, est_cluster_kg.Chr_15__40__3201612:1, est_cluster_kg.Chr_15__80__3202320:1, est_orfs.Chr_01_1055_3200623:1, est_orfs.Chr_01_1442_3199919:2, est_orfs.Chr_01_1483_3199645:1, est_orfs.Chr_01_1570_3201513:4, est_orfs.Chr_01_1573_3201513:2, est_orfs.Chr_01_1631_3202548:2, est_orfs.Chr_01_1633_3203349:1, est_orfs.Chr_01_1640_3200102:2, est_orfs.Chr_02_3887_3202201:1, est_orfs.Chr_03_1980_3201575:1, est_orfs.Chr_03_2255_3199041:1, est_orfs.Chr_05_232_3202389:1, est_orfs.Chr_05_267_3199492:1, est_orfs.Chr_07_770_3200508:1, est_orfs.Chr_08_2880_3200399:1, est_orfs.Chr_14_1951_3199814:1,
EuGene.0100010128, EuGene.0100010248, EuGene.0100010287, EuGene.0100010294, EuGene.0100010307, EuGene.0100010339, EuGene.0100010497, EuGene.0100010662, EuGene.0100010821, EuGene.0100010838, EuGene.0100010839, EuGene.0200010154, EuGene.0200010414, EuGene.0200010438, EuGene.0200010571, EuGene.0200010617, EuGene.0200010890, EuGene.0200010927, EuGene.0300010090, EuGene.0300010119, EuGene.0300010178, EuGene.0300010179, EuGene.0300010212, EuGene.0300010213, EuGene.0300010257,
EuGene.0300010295, EuGene.0300010438, EuGene.0300010444, EuGene.0300010532, EuGene.0300010533, EuGene.0300010666, EuGene.0300010677, EuGene.0300010743, EuGene.0300010797, EuGene.0300010897, EuGene.0400010015, EuGene.0400010016, EuGene.0400010045, EuGene.0400010258, EuGene.0400010395, EuGene.0400010396, EuGene.0400010404, EuGene.0400010425, EuGene.0400010514, EuGene.0400010546, EuGene.0400010547, EuGene.0400010583, EuGene.0400010695, EuGene.0400010703, EuGene.0500010119,
EuGene.0500010125, EuGene.0500010161, EuGene.0500010271, EuGene.0500010323, EuGene.0500010350, EuGene.0500010351, EuGene.0500010429, EuGene.0500010608, EuGene.0600010291, EuGene.0600010298, EuGene.0600010613, EuGene.0600010617, EuGene.0600010618, EuGene.0700010007, EuGene.0700010008, EuGene.0700010503, EuGene.0700010525, EuGene.0700010526, EuGene.0700010560, EuGene.0700010660, EuGene.0700010685, EuGene.0800010111, EuGene.0800010316, EuGene.0800010367, EuGene.0800010370,
EuGene.0800010437, EuGene.0800010563, EuGene.0900010204, EuGene.0900010439, EuGene.1000010067, EuGene.1000010068, EuGene.1000010069, EuGene.1000010100, EuGene.1000010111, EuGene.1100010003, EuGene.1100010062, EuGene.1100010111, EuGene.1100010207, EuGene.1100010359, EuGene.1100010387, EuGene.1200010064, EuGene.1200010192, EuGene.1200010206, EuGene.1300010055, EuGene.1300010434, EuGene.1300010485, EuGene.1400010190, EuGene.1400010266, EuGene.1400010267, EuGene.1400010389,
EuGene.1600010202, EuGene.1600010289, EuGene.1700010003, e_gw2.01.477.1, e_gw2.02.559.1, e_gw2.02.595.1, e_gw2.03.194.1, e_gw2.03.317.1, e_gw2.03.587.1, e_gw2.04.884.1, e_gw2.05.159.1, e_gw2.05.231.1, e_gw2.05.309.1, e_gw2.07.216.1, e_gw2.07.474.1, e_gw2.09.250.1, e_gw2.10.268.1, e_gw2.12.215.1, e_gw2.12.45.1, e_gw2.13.307.1, e_gw2.15.115.1, e_gw2.16.274.1, e_gw2.17.24.1, fgenesh2_kg.C_Chr_10000024, fgenesh2_pg.C_Chr_02000560,
fgenesh2_pg.C_Chr_03000091, fgenesh2_pg.C_Chr_03000176, fgenesh2_pg.C_Chr_03000199, fgenesh2_pg.C_Chr_03000375, fgenesh2_pg.C_Chr_04000170, fgenesh2_pg.C_Chr_05000241, fgenesh2_pg.C_Chr_05000376, fgenesh2_pg.C_Chr_06000312, fgenesh2_pg.C_Chr_06000416, fgenesh2_pg.C_Chr_07000134, fgenesh2_pg.C_Chr_07000210, fgenesh2_pg.C_Chr_07000325, fgenesh2_pg.C_Chr_08000317, fgenesh2_pg.C_Chr_09000040, fgenesh2_pg.C_Chr_09000352, fgenesh2_pg.C_Chr_11000134, fgenesh2_pg.C_Chr_12000035, fgenesh2_pg.C_Chr_12000088, fgenesh2_pg.C_Chr_13000174, fgenesh2_pg.C_Chr_13000286, fgenesh2_pg.C_Chr_14000043, fgenesh2_pm.C_Chr_07000050, gw2.01.103.1, gw2.03.1003.1, gw2.04.263.1,
gw2.11.278.1, gw2.11.32.1, gw2.14.151.1, gw2.14.310.1, gw2.15.32.1, MAE_EuGene.0200010629, MAE_EuGene.0800010371, MSI_EuGene.0100010272, MSI_EuGene.0500010498, MSI_MSI_jgi_JGI_CBBA7662.fwd, MSI_PierreAnnot2.00017, PierreAnnot_Acr2, PierreAnnot_Cct1, PierreAnnot_TshA, POU_EuGene.0200010428, SAR_estExt_Genewise2Plus.C_Chr_060565
